One subsystem of Gut microbiome atlas model msp_1677, a genome-scale metabolic model of unclassified Clostridium (metagenomic species pangenome msp_1677): 22 reactions.
The model file names no subsystems; reactions are grouped by the subsystem or pathway that their identifiers have in BiGG, VMH, KEGG or MetaCyc, so a group may be only a fragment of its pathway.

1. NAD+ phosphohydrolase, EC 3.6.1.22, 3.6.1.9
   H2O + NAD => AMP + Nicotinamide ribonucleotide  (cytosol)

2. ATP:nicotinamide-nucleotide adenylyltransferase, EC 2.7.7.1, 2.7.7.18
   ATP + Nicotinamide ribonucleotide <=> NAD + PPi  (cytosol)

3. Nicotinamide-D-ribonucleotide amidohydrolase, EC 3.5.1.42
   H2O + Nicotinamide ribonucleotide => NH3 + Nicotinate ribonucleotide  (cytosol)

4. Nicotinate D-ribonucleotide:pyrophosphate phosphoribosyltransferase, EC 2.4.2.11
   PPi + Nicotinate ribonucleotide <=> H+ + PRPP + Niacin  (cytosol)

5. Nicotinate-nucleotide:pyrophosphate phosphoribosyltransferase, EC 2.4.2.19
   CO2 + PPi + Nicotinate ribonucleotide <=> 2 H+ + PRPP + Quinolinate  (cytosol)

6. Nicotinate D-ribonucleoside:orthophosphate ribosyltransferase, EC 2.4.2.1
   Phosphate + Nicotinate D-ribonucleoside <=> Niacin + Ribose 1-phosphate  (cytosol)

7. N-Ribosylnicotinamide:orthophosphate ribosyltransferase, EC 2.4.2.1
   Phosphate + N-Ribosylnicotinamide <=> Nicotinamide + Ribose 1-phosphate  (cytosol)

8. Nicotinamide amidohydrolase, EC 3.5.1.19
   H2O + Nicotinamide => NH3 + Niacin  (cytosol)

9. ATP:nicotinamide-nucleotide adenylyltransferase, EC 2.7.7.1, 2.7.7.18
   ATP + Nicotinate ribonucleotide <=> PPi + Deamido-NAD  (cytosol)

10. Deamino-NAD+:ammonia ligase (AMP-forming), EC 6.3.1.5
   ATP + NH3 + Deamido-NAD => NAD + PPi + AMP  (cytosol)

11. Deamido-NAD+:L-glutamine amido-ligase (AMP-forming), EC 6.3.5.1
   H2O + ATP + L-Glutamine + Deamido-NAD => NAD + PPi + AMP + L-Glutamate  (cytosol)

12. Deamino-NAD+ nucleotidohydrolase, EC 3.6.1.9, 3.6.1.22
   H2O + Deamido-NAD => AMP + Nicotinate ribonucleotide  (cytosol)

13. Nicotinate D-ribonucleotide phosphohydrolase, EC 3.1.3.5
   H2O + Nicotinate ribonucleotide => Phosphate + H+ + Nicotinate D-ribonucleoside  (cytosol)

14. Nicotinamide ribonucleotide phosphohydrolase, EC 3.1.3.5
   H2O + Nicotinamide ribonucleotide => Phosphate + H+ + N-Ribosylnicotinamide  (cytosol)

15. N-Ribosylnicotinamide ribohydrolase, EC 3.2.2.1
   H2O + N-Ribosylnicotinamide => H+ + D-Ribose + Nicotinamide  (cytosol)

16. ATP:NAD+ 2'-phosphotransferase, EC 2.7.1.23
   ATP + NAD => NADP + ADP  (cytosol)

17. L-aspartate oxidase, EC 1.4.3.16
   O2 + L-Aspartate => H2O2 + H+ + Iminoaspartate  (cytosol)

18. quinolinate synthase, EC 2.5.1.72
   Glycerone-phosphate + Iminoaspartate => 2 H2O + Phosphate + H+ + Quinolinate  (cytosol)

19. nicotinate:NADP+ 6-oxidoreductase (hydroxylating), EC 1.17.1.5
   NADPH + H+ + 6-Hydroxynicotinate => H2O + NADP + Niacin  (cytosol)

20. 2,3-Dimethylmalate hydro-lyase, EC 4.2.1.85
   2,3-Dimethylmalate <=> H2O + Dimethylmaleic acid  (cytosol)

21. Pyrazinamidase, EC 3.5.1.-
   H2O + Maleamate => NH3 + Maleate  (cytosol)

22. 2,6-dihydroxypseudooxynicotinehydrolase, EC 3.7.1.-
   H2O + 2,6-Dihydroxypseudooxynicotine => H+ + 2,6-Dihydroxypyridine + 4-Methylaminobutyrate  (cytosol)

Subsystem: Nicotinate and nicotinamide metabolism